One subsystem of 16bestgem Heterosigma akashiwo, a genome-scale metabolic model of Heterosigma akashiwo: 4 reactions and 23 genes.

- a [procollagen]-L-proline + 2-oxoglutarate + dioxygen => a [procollagen] trans 4-hyroxy-L-proline + succinate + CO2 in the cytosol. procollagen-proline 4-dioxygenase, encoded by (H_akashiwo_Contig2992_3_1) or (H_akashiwo_Contig269_1_1 and H_akashiwo_Contig4_179_1) or (H_akashiwo_Contig4_176_1) or (H_akashiwo_Contig187_10_1 and H_akashiwo_Contig136_19_1) or (H_akashiwo_Contig136_12_1 and H_akashiwo_Contig136_11_1) or (H_akashiwo_Contig1734_2_1 and H_akashiwo_Contig4_176_1) or (H_akashiwo_Contig9_66_1) or (H_akashiwo_Contig2973_2_1) or (H_akashiwo_Contig1734_2_1) or (H_akashiwo_Contig1626_5_1) or (H_akashiwo_Contig640_7_1) or (H_akashiwo_Contig360_14_1) or (H_akashiwo_Contig21_24_1) or (H_akashiwo_Contig328_16_1) or (H_akashiwo_Contig4_164_1).
- a [procollagen]-L-lysine + dioxygen + 2-oxoglutarate => a [procollagen]-(5R)-5-hydroxy-L-lysine + CO2 + succinate in the cytosol. L-lysine-[procollagen],2-oxoglutarate:oxygen oxidoreductase (5-hydroxylating), encoded by (H_akashiwo_Contig3478_2_1) or (H_akashiwo_Contig174_22_1) or (H_akashiwo_Contig603_2_1 and H_akashiwo_Contig1831_3_1) or (H_akashiwo_Contig351_18_1 and H_akashiwo_Contig261_13_1).
- UDP-α-D-galactose + a [procollagen]-(5R)-5-hydroxy-L-lysine => a [procollagen]-(5R)-5-O-(β-D-galactosyloxy)-L-lysine + H+ + UDP in the cytosol. UDP galactose-collagen galactosyltransferase, encoded by (H_akashiwo_Contig3478_2_1) or (H_akashiwo_Contig603_2_1 and H_akashiwo_Contig1831_3_1) or (H_akashiwo_Contig174_22_1).
- UDP-α-D-glucose + a [procollagen]-(5R)-5-O-(β-D-galactosyloxy)-L-lysine => a [procollagen]-(5R)-5-O-[α-D-glucosyl-(1→2)-β-D-galactosyl]-5-hydroxy-L-lysine + UDP + H+ in the cytosol. UDP-glucose-collagenglucosyltransferase, encoded by (H_akashiwo_Contig603_2_1 and H_akashiwo_Contig1831_3_1) or (H_akashiwo_Contig3478_2_1) or (H_akashiwo_Contig174_22_1).

Subsystem: procollagen hydroxylation and glycosylation